Glycine biosynthesis in Dyella jiangningensis

Class: Amino-acid biosynthesis. Proteins placed by automatic annotation (unreviewed entries).

Sub-pathway: glycine from L-serine
Step 1 of 1: glycine hydroxymethyltransferase (EC 2.1.2.1). Genes: glyA (CA260_03960, A0A328PA03)
  (6R)-5,10-methylene-5,6,7,8-tetrahydrofolate + glycine + H2O = (6S)-5,6,7,8-tetrahydrofolate + L-serine [RHEA:15481]
